Pathway: Lysine degradation - Streptomyces cyaneogriseus
KEGG pathway scw00310
Organism: Streptomyces cyaneogriseus (Prokaryotes > Bacteria > Actinomycetota > Streptomyces)
Projected from a reference pathway through KEGG orthologs, so not all of it need apply to this organism.
Class: Metabolism > Amino acid metabolism

Lysine degradation, bacteria, L-lysine => glutarate => succinate/acetyl-CoA (module M00957, partly present):
(1) L-Lysine => 5-Aminopentanamide. L-Lysine + Oxygen <=> 5-Aminopentanamide + CO2 + H2O (R00449, EC 1.13.12.2). Catalysed by lysine 2-monooxygenase: TU94_06000.
(2) 5-Aminopentanamide => 5-Aminopentanoate. 5-Aminopentanamide + H2O <=> 5-Aminopentanoate + Ammonia (R02273, EC 3.5.1.30). Catalysed by 5-aminopentanamidase: TU94_06005.
(3) 5-Aminopentanoate <=> 5-Oxopentanoate. 5-Aminopentanoate + 2-Oxoglutarate <=> 5-Oxopentanoate + L-Glutamate (R02274, EC 2.6.1.48). Catalysed by 4-aminobutyrate aminotransferase / (S)-3-amino-2-methylpropionate transaminase / 5-aminovalerate transaminase: TU94_23945.
(4) 5-Oxopentanoate <=> Glutarate. 5-Oxopentanoate + NAD+ + H2O <=> Glutarate + NADH + H+ (R02401, EC 1.2.1.20). Catalysed by succinate-semialdehyde dehydrogenase / glutarate-semialdehyde dehydrogenase: gabD2 (TU94_19865), TU94_04750.
(5) Glutarate + 2-Oxoglutarate => (S)-2-Hydroxyglutarate + Succinate. Reaction R12216. No gene is listed for this step.
(6) (S)-2-Hydroxyglutarate => 2-Oxoglutarate. (S)-2-Hydroxyglutarate + Quinone <=> 2-Oxoglutarate + Hydroquinone (R12217, EC 1.1.5.13). Catalysed by (S)-2-hydroxyglutarate dehydrogenase: TU94_17570.
(7) From the product of step 4: Glutarate => Glutaryl-CoA. Reaction R13035. No gene is listed for this step.
(8) Glutaryl-CoA => Crotonoyl-CoA. Glutaryl-CoA + Electron-transferring flavoprotein <=> Crotonoyl-CoA + Reduced electron-transferring flavoprotein + CO2 (R02488, EC 1.3.8.6). Catalysed by glutaryl-CoA dehydrogenase: TU94_07360.
(9) Crotonoyl-CoA => (S)-3-Hydroxybutanoyl-CoA. (S)-3-Hydroxybutanoyl-CoA <=> Crotonoyl-CoA + H2O (R03026, EC 4.2.1.17). Catalysed by enoyl-CoA hydratase: TU94_14545; 3-hydroxyacyl-CoA dehydrogenase / enoyl-CoA hydratase / 3-hydroxybutyryl-CoA epimerase: TU94_28890.
(10) (S)-3-Hydroxybutanoyl-CoA <=> Acetoacetyl-CoA. (S)-3-Hydroxybutanoyl-CoA + NAD+ <=> Acetoacetyl-CoA + NADH + H+ (R01975, EC 1.1.1.35). Catalysed by 3-hydroxyacyl-CoA dehydrogenase / enoyl-CoA hydratase / 3-hydroxybutyryl-CoA epimerase: TU94_28890.
(11) Acetoacetyl-CoA => Acetyl-CoA. 2 Acetyl-CoA <=> CoA + Acetoacetyl-CoA (R00238, EC 2.3.1.9). Catalysed by acetyl-CoA C-acetyltransferase: TU94_13490, TU94_18920, TU94_28885, TU94_22695.

Further reactions:
Enzyme N6-(dihydrolipoyl)lysine => Enzyme N6-(lipoyl)lysine. Enzyme N6-(dihydrolipoyl)lysine + NAD+ <=> Enzyme N6-(lipoyl)lysine + NADH + H+ (R07618, EC 1.8.1.4). Catalysed by dihydrolipoyl dehydrogenase: TU94_26040, TU94_09485.
Cadaverine => 5-Aminopentanal. Cadaverine + 2-Oxoglutarate <=> 5-Aminopentanal + L-Glutamate (R12214, EC 2.6.1.82). Catalysed by putrescine aminotransferase: TU94_00815.
4-Trimethylammoniobutanal => 4-Trimethylammoniobutanoate. 4-Trimethylammoniobutanal + NAD+ + H2O <=> 4-Trimethylammoniobutanoate + NADH + H+ (R03283, EC 1.2.1.3). Catalysed by aldehyde dehydrogenase (NAD+): TU94_02070, TU94_14975, TU94_20550, TU94_07230.
